Organism: Pikeienuella piscinae. Proteins placed by automatic annotation (unreviewed entries).

Member: molybdopterin synthase (EC 2.8.1.12). Genes: G5B40_17950 (A0A7M3T575)
  2 [molybdopterin-synthase sulfur-carrier protein]-C-terminal-Gly-aminoethanethioate + cyclic pyranopterin phosphate + H2O = molybdopterin + 2 [molybdopterin-synthase sulfur-carrier protein]-C-terminal Gly-Gly + 2 H(+) [RHEA:26333]
Member: molybdopterin molybdotransferase (EC 2.10.1.1). Genes: G5B40_00040 (A0A7L5BT05), G5B40_09910 (A0A7L5BV74)
  adenylyl-molybdopterin + molybdate = Mo-molybdopterin + AMP + H(+) [RHEA:35047]
Member: GTP 3',8-cyclase (EC 4.1.99.22). Genes: moaA (G5B40_13070, A0A7L5BX57)
  GTP + AH2 + S-adenosyl-L-methionine = (8S)-3',8-cyclo-7,8-dihydroguanosine 5'-triphosphate + 5'-deoxyadenosine + L-methionine + A + H(+) [RHEA:49576]
Member: cyclic pyranopterin monophosphate synthase (EC 4.6.1.17). Genes: moaC (G5B40_00045, A0A7L5BSQ8)
  (8S)-3',8-cyclo-7,8-dihydroguanosine 5'-triphosphate = cyclic pyranopterin phosphate + diphosphate [RHEA:49580]
Other members. Genes: moaB (G5B40_16395, A0A7L5C229)

Pathway: molybdopterin biosynthesis (cofactor biosynthesis) in Pikeienuella piscinae.
